Organism: Callaeas wilsoni. Proteins placed by automatic annotation (unreviewed entries).

Member: dihydropyrimidine dehydrogenase (NADP(+)) (EC 1.3.1.2). Genes: Dpyd (CALWIL_R12926, A0A7L4L792)
  5,6-dihydrothymine + NADP(+) = thymine + NADPH + H(+) [RHEA:58284]
  5,6-dihydrouracil + NADP(+) = uracil + NADPH + H(+) [RHEA:18093]

Pathway: beta-alanine biosynthesis (amino-acid biosynthesis) in Callaeas wilsoni.
